Cellular respiration > oxidative phosphorylation > cytochrome c oxidase complex > accessory assembly components > component COX17
Solanum lycopersicum, MapMan bin assignment (MapMan store resource 539)

Identifier: 2.4.5.3.5
Parent bin: Cellular respiration > oxidative phosphorylation > cytochrome c oxidase complex > accessory assembly components

Genes assigned to this bin (2):
- Solyc07g063160
- LOC101267272 (cytochrome c oxidase copper chaperone 2-like)
